Phospholipid metabolism in Thermoanaerobacterium aotearoense SCUT27

Class: Lipid metabolism. Proteins placed by automatic annotation (unreviewed entries).

Member: acyl phosphate:glycerol-3-phosphate acyltransferase (EC 2.3.1.275). Genes: plsY (V518_2514, W9E8I8), plsY (V518_1482, W9EF97)
  an acyl phosphate + sn-glycerol 3-phosphate = a 1-acyl-sn-glycero-3-phosphate + phosphate [RHEA:34075]
Member: phosphate acyltransferase (EC 2.3.1.274). Genes: plsX (V518_1307, W9EC13)
  a fatty acyl-[ACP] + phosphate = an acyl phosphate + holo-[ACP] [RHEA:42292]
